# Phosphotransferase system (PTS) - Staphylococcus pseudintermedius HKU10-03
KEGG pathway ssd02060
Organism: Staphylococcus pseudintermedius HKU10-03 (Prokaryotes > Bacteria > Bacilli > Staphylococcus)
Derived from the reference map by orthology, which does not show that the pathway is active here.
Class: Environmental Information Processing > Membrane transport

## Interactions and regulation (reference wiring, genes placed by orthology)
* Key: -> activation, -| inhibition, => induced expression, =| repressed expression, --- binding, -+- dissociation, ..> indirect effect, -/- lost interaction, ... state change.
* SPSINT_0790 [ptsI] -> SPSINT_0789 [ptsH] (phosphorylation)
* SPSINT_0789 [ptsH] -> SPSINT_1134 [crr]; the complex of SPSINT_0246 [malX] + SPSINT_1134 [crr]; SPSINT_2052 [scrA]; the complex of SPSINT_0136 [treB] + SPSINT_1134 [crr]; the complex of SPSINT_1854 [lacE] + SPSINT_1855 [lacF]; SPSINT_1821 [cmtB]/SPSINT_1819 [mtlA]; the complex of SPSINT_0708 [manZ]/SPSINT_2353 [manZ] + SPSINT_0709 [manY]/SPSINT_2354 [manY] + SPSINT_2352 [manXa]; the complex of SPSINT_1563 [ulaA]/SPSINT_2270 [ulaA] + SPSINT_1561 [ulaC]/SPSINT_2272 [ulaC] + SPSINT_1562 [ulaB]/SPSINT_2271 [ulaB]; SPSINT_1087 [ptsG]/SPSINT_2349 [ptsG]; SPSINT_2199 [manP] (phosphorylation)
* SPSINT_1134 [crr] is linked to D-Glucose 6-phosphate (relation type not given)
* The complex of SPSINT_0708 [manZ]/SPSINT_2353 [manZ] + SPSINT_0709 [manY]/SPSINT_2354 [manY] + SPSINT_2352 [manXa] is linked to D-Mannose 6-phosphate (relation type not given)
* SPSINT_1087 [ptsG]/SPSINT_2349 [ptsG] is linked to D-Glucose 6-phosphate (relation type not given)
* The complex of SPSINT_0246 [malX] + SPSINT_1134 [crr] is linked to Maltose 6'-phosphate/D-Glucose 6-phosphate (relation type not given)
* SPSINT_2052 [scrA] is linked to Sucrose 6-phosphate (relation type not given)
* SPSINT_1134 [crr] is linked to Arbutin 6-phosphate/Salicin 6-phosphate/6-Phospho-beta-D-glucosyl-(1,4)-D-glucose (relation type not given)
* SPSINT_1134 [crr] is linked to N-Acetylmuramic acid 6-phosphate (relation type not given)
* The complex of SPSINT_0136 [treB] + SPSINT_1134 [crr] is linked to alpha,alpha'-Trehalose 6-phosphate (relation type not given)
* SPSINT_2199 [manP] -> D-Mannose 6-phosphate (phosphorylation)
* SPSINT_1821 [cmtB]/SPSINT_1819 [mtlA] is linked to D-Mannitol 1-phosphate (relation type not given)
* The complex of SPSINT_1854 [lacE] + SPSINT_1855 [lacF] is linked to Lactose 6'-phosphate (relation type not given)
* The complex of SPSINT_1563 [ulaA]/SPSINT_2270 [ulaA] + SPSINT_1561 [ulaC]/SPSINT_2272 [ulaC] + SPSINT_1562 [ulaB]/SPSINT_2271 [ulaB] is linked to L-Ascorbate 6-phosphate (relation type not given)
* SPSINT_0789 [ptsH] -> SPSINT_0414 [fruA] (phosphorylation)
* D-Glucose is linked to SPSINT_1134 [crr] (relation type not given)
* D-Mannose is linked to the complex of SPSINT_0708 [manZ]/SPSINT_2353 [manZ] + SPSINT_0709 [manY]/SPSINT_2354 [manY] + SPSINT_2352 [manXa] (relation type not given)
* SPSINT_0413 [fruK] is linked to beta-D-Fructose 1,6-bisphosphate (relation type not given)
* Maltose/D-Glucose is linked to the complex of SPSINT_0246 [malX] + SPSINT_1134 [crr] (relation type not given)
* D-Glucose/D-Glucoside is linked to SPSINT_1087 [ptsG]/SPSINT_2349 [ptsG] (relation type not given)
* Sucrose is linked to SPSINT_2052 [scrA] (relation type not given)
* Arbutin/Salicin/Cellobiose is linked to SPSINT_1134 [crr] (relation type not given)
* alpha,alpha-Trehalose is linked to the complex of SPSINT_0136 [treB] + SPSINT_1134 [crr] (relation type not given)
* N-Acetylmuramate is linked to SPSINT_1134 [crr] (relation type not given)
* Lactose is linked to the complex of SPSINT_1854 [lacE] + SPSINT_1855 [lacF] (relation type not given)
* Mannitol is linked to SPSINT_1821 [cmtB]/SPSINT_1819 [mtlA] (relation type not given)
* D-Mannose -> SPSINT_2199 [manP] (phosphorylation)
* Ascorbate is linked to the complex of SPSINT_1563 [ulaA]/SPSINT_2270 [ulaA] + SPSINT_1561 [ulaC]/SPSINT_2272 [ulaC] + SPSINT_1562 [ulaB]/SPSINT_2271 [ulaB] (relation type not given)

## Genes
* SPSINT_0790: Phosphoenolpyruvate-protein phosphotransferase of PTS system [K08483; EC 2.7.3.9]
* SPSINT_0789: Phosphocarrier protein of PTS system [K02784]
* SPSINT_1087: PTS system, glucose-specific IIC component / PTS system, glucose-specific IIB component / PTS system, glucose-specific IIA component [K20118; EC 2.7.1.199]
* SPSINT_2349: PTS system, glucose-specific IIC component / PTS system, glucose-specific IIB component / PTS system, glucose-specific IIA component [K20118; EC 2.7.1.199]
* SPSINT_1134: PTS system, glucose-specific IIA component [K02777; EC 2.7.1.-]
* SPSINT_0246: PTS system, maltose and glucose-specific IIC component / PTS system, maltose and glucose-specific IIB component [K02791; EC 2.7.1.199, 2.7.1.208]
* SPSINT_2052: PTS system, sucrose-specific IIB component / PTS system, sucrose-specific IIC component [K02810; EC 2.7.1.211]
* SPSINT_0093: PTS system, maltose and glucose-specific IIC component / PTS system, maltose and glucose-specific IIB component [K02750; EC 2.7.1.208, 2.7.1.-]
* SPSINT_0136: PTS system, trehalose-specific IIB component / PTS system, trehalose-specific IIC component [K02819; EC 2.7.1.201]
* SPSINT_2199: PTS system, mannose-specific IIB component / PTS system, mannose-specific IIC component / PTS system, mannose-specific IIA component [K25814; EC 2.7.1.191]
* SPSINT_1821: PTS system, mannitol-specific IIA component [K02798; EC 2.7.1.197]
* SPSINT_1819: PTS system, mannitol-specific IIB component / PTS system, mannitol-specific IIC component [K02800; EC 2.7.1.197]
* SPSINT_1855: PTS system, lactose-specific IIA component [K02786; EC 2.7.1.207]
* SPSINT_1854: PTS system, lactose-specific IIB component / PTS system, lactose-specific IIC component [K02788; EC 2.7.1.207]
* SPSINT_2352: Predicted PTS system, galactosamine-specific IIA component [K02793; EC 2.7.1.191]
* SPSINT_0709: Predicted PTS system, galactosamine-specific IIC component [K02795]
* SPSINT_2354: Predicted PTS system, galactosamine-specific IIC component [K02795]
* SPSINT_0708: Predicted PTS system, galactosamine-specific IID component [K02796]
* SPSINT_2353: Predicted PTS system, galactosamine-specific IID component [K02796]
* SPSINT_1561: Ascorbate-specific PTS system, EIIA component [K02821; EC 2.7.1.194]
* SPSINT_2272: PTS system, IIA component [K02821; EC 2.7.1.194]
* SPSINT_1562: Ascorbate-specific PTS system, EIIB component [K02822; EC 2.7.1.194]
* SPSINT_2271: hypothetical protein [K02822; EC 2.7.1.194]
* SPSINT_1563: Ascorbate-specific PTS system, EIIC component [K03475]
* SPSINT_2270: Putative integral membrane protein [K03475]
* SPSINT_0414: PTS system, fructose-specific IIA component / PTS system, fructose-specific IIB component / PTS system, fructose-specific IIC component [K02770; EC 2.7.1.202]
* SPSINT_0413: 1-phosphofructokinase [K00882; EC 2.7.1.56]
